MapMan bin: Cell wall organisation > sporopollenin > biosynthesis > fatty acyl-CoA reductase (MS2)
Species: Glycine max
Database: MapMan bin assignment (MapMan store resource 533)
Identifier: 21.8.1.4
Parent bin: Cell wall organisation > sporopollenin > biosynthesis

Genes assigned to this bin (1):
- LOC100776505 (fatty acyl-CoA reductase 2, chloroplastic)
